A KEGG organism pathway
Organism: Staphylococcus cohnii (Prokaryotes > Bacteria > Bacilli > Staphylococcus)
Genes are placed on KEGG's reference pathway by orthology. The organism may not use every step.
Only part of this genome's gene assignments is listed here.

Reactions:
  Pyruvate => (S)-2-Acetolactate. (S)-2-Acetolactate + CO2 <=> 2 Pyruvate (R00226, EC 2.2.1.6). Catalysed by acetolactate synthase I/III small subunit: BZ166_08615.

Name of this pathway: C5-Branched dibasic acid metabolism - Staphylococcus cohnii
KEGG pathway scoh00660
Class: Metabolism > Carbohydrate metabolism
